# Cationic antimicrobial peptide (CAMP) resistance - Citrobacter arsenatis
KEGG pathway cars01503
Organism: Citrobacter arsenatis (Prokaryotes > Bacteria > Enterobacteria > Citrobacter)
The steps and any description are KEGG's general ones. This genome's genes are matched to them by orthology.
Class: Human Diseases > Drug resistance: antimicrobial

Interactions and regulation (reference wiring, genes placed by orthology):
* Key: -> activation, -| inhibition, => induced expression, =| repressed expression, --- binding, -+- dissociation, ..> indirect effect, -/- lost interaction, ... state change.
* C18G peptide -> phoQ
* phoQ -> phoP
* phoP => pagp; arnB; arnC; arnA; E1B03_18235 [arnD]; arnT; arnE; pmrD
* pmrD -> pmrA
* pmrA => arnB; arnC; arnA; E1B03_18235 [arnD]; arnT; arnE; eptA
* pmrB -> pmrA
* sapA --- sapB
* sapD --- sapB
* sapF --- sapC
* nlpE -> cpxA
* cpxA -> cpxR
* cpxR => amiB/amiA/E1B03_21405 [amiABC]; degP; dsbA; ppiA; marA
* marA => acrA; tolC
* acrA --- tolC
* lpxA -> KDO2-lipid A

Genes:
* lpxA (E1B03_05405): acyl-ACP--UDP-N-acetylglucosamine O-acyltransferase [K00677; EC 2.3.1.129]
* amiB (E1B03_03375): N-acetylmuramoyl-L-alanine amidase AmiB [K01448; EC 3.5.1.28]
* amiA (E1B03_19180): N-acetylmuramoyl-L-alanine amidase AmiA [K01448; EC 3.5.1.28]
* E1B03_21405: N-acetylmuramoyl-L-alanine amidase [K01448; EC 3.5.1.28]
* acrA (E1B03_07095): membrane fusion protein, multidrug efflux system [K03585]
* dsbA (E1B03_01665): thiol:disulfide interchange protein DsbA [K03673; EC 1.8.4.15]
* dsbA (E1B03_10160): thiol:disulfide interchange protein DsbA [K03673; EC 1.8.4.15]
* eptA (E1B03_03090): phosphoethanolamine transferase EptA [K03760; EC 2.7.8.43]
* ppiA (E1B03_24360): peptidylprolyl isomerase A [K03767; EC 5.2.1.8]
* degP (E1B03_05315): serine endoprotease DegP [K04771; EC 3.4.21.107]
* nlpE (E1B03_05465): copper homeostasis protein (lipoprotein) [K06079]
* arnT (E1B03_18240): lipid IV(A) 4-amino-4-deoxy-L-arabinosyltransferase [K07264; EC 2.4.2.43]
* phoQ (E1B03_10870): two-component system sensor histidine kinase PhoQ [K07637; EC 2.7.13.3]
* cpxA (E1B03_01950): envelope stress sensor histidine kinase CpxA [K07640; EC 2.7.13.3]
* pmrB (E1B03_03080): two-component system sensor histidine kinase PmrB [K07643; EC 2.7.13.3]
* phoP (E1B03_10875): two-component system, OmpR family, response regulator PhoP [K07660]
* cpxR (E1B03_01955): two-component system, OmpR family, response regulator CpxR [K07662]
* pmrA (E1B03_03085): two-component system, OmpR family, response regulator BasR [K07771]
* arnB (E1B03_18220): UDP-4-amino-4-deoxy-L-arabinose aminotransferase [K07806; EC 2.6.1.87]
* arnA (E1B03_18230): bifunctional UDP-4-amino-4-deoxy-L-arabinose formyltransferase/UDP-glucuronic acid oxidase ArnA [K10011; EC 2.1.2.13, 1.1.1.305]
* arnC (E1B03_18225): undecaprenyl-phosphate 4-deoxy-4-formamido-L-arabinose transferase [K10012; EC 2.4.2.53]
* tolC (E1B03_22480): outer membrane channel protein TolC [K12340]
* arnE (E1B03_18245): undecaprenyl phosphate-alpha-L-ara4N flippase subunit ArnE [K12962]
* pagp (E1B03_08280): lipid IV(A) palmitoyltransferase PagP [K12973; EC 2.3.1.251]
* eptB (E1B03_25180): kdo(2)-lipid A phosphoethanolamine 7''-transferase [K12975; EC 2.7.8.42]
* E1B03_18235: undecaprenyl phosphate-alpha-L-ara4FN deformylase [K13014; EC 3.5.1.-]
* marA (E1B03_13100): AraC family transcriptional regulator, mar-sox-rob regulon activator [K13632]
* sapA (E1B03_14205): peptide ABC transporter substrate-binding protein SapA [K19226]
* sapB (E1B03_14210): peptide ABC transporter permease SapB [K19227]
* sapC (E1B03_14215): peptide ABC transporter permease SapC [K19228]
* sapD (E1B03_14220): peptide ABC transporter ATP-binding protein SapD [K19229]
* sapF (E1B03_14225): peptide ABC transporter ATP-binding protein SapF [K19230]
* pmrD (E1B03_18255): signal transduction protein PmrD [K19238]
